Chorismate biosynthesis in Listeria grandensis FSL F6-0971

Class: Metabolic intermediate biosynthesis. Proteins placed by automatic annotation (unreviewed entries).

Sub-pathway: chorismate from D-erythrose 4-phosphate and phosphoenolpyruvate
Step 2 of 7: 3-dehydroquinate synthase (EC 4.2.3.4). Genes: aroB (PGRAN_01315, W7BW06)
  7-phospho-2-dehydro-3-deoxy-D-arabino-heptonate = 3-dehydroquinate + phosphate [RHEA:21968]
Step 3 of 7: 3-dehydroquinate dehydratase (EC 4.2.1.10). Genes: aroD (PGRAN_05011, W7B9Q7)
  3-dehydroquinate = 3-dehydroshikimate + H2O [RHEA:21096]
Step 4 of 7: shikimate dehydrogenase (NADP(+)) (EC 1.1.1.25). Genes: aroE (PGRAN_04095, W7BJP6)
  shikimate + NADP(+) = 3-dehydroshikimate + NADPH + H(+) [RHEA:17737]
Step 4 of 7: shikimate dehydrogenase (NADP(+)) (EC 1.1.1.25); quinate/shikimate dehydrogenase [NAD(P)(+)] (EC 1.1.1.282); quinate/shikimate dehydrogenase (NAD(+)) (EC 1.1.1.24). Genes: aroE (PGRAN_05006, W7BUP5)
  shikimate + NADP(+) = 3-dehydroshikimate + NADPH + H(+) [RHEA:17737]
  L-quinate + NAD(+) = 3-dehydroquinate + NADH + H(+) [RHEA:22364]
  shikimate + NAD(+) = 3-dehydroshikimate + NADH + H(+) [RHEA:17741]
Step 5 of 7: shikimate kinase (EC 2.7.1.71). Genes: aroK (PGRAN_03285, W7BX53)
  shikimate + ATP = 3-phosphoshikimate + ADP + H(+) [RHEA:13121]
Step 6 of 7: 3-phosphoshikimate 1-carboxyvinyltransferase (EC 2.5.1.19). Genes: aroA (PGRAN_01335, W7BF01)
  3-phosphoshikimate + phosphoenolpyruvate = 5-O-(1-carboxyvinyl)-3-phosphoshikimate + phosphate [RHEA:21256]
Step 7 of 7: chorismate synthase (EC 4.2.3.5). Genes: aroC (PGRAN_01310, W7BEZ9)
  5-O-(1-carboxyvinyl)-3-phosphoshikimate = chorismate + phosphate [RHEA:21020]
